Organism: Rhizobium aethiopicum. Proteins placed by automatic annotation (unreviewed entries).

Sub-pathway: (S)-allantoin from urate
Step 3 of 3: 2-oxo-4-hydroxy-4-carboxy-5-ureidoimidazoline decarboxylase (EC 4.1.1.97). Genes: GGD53_000917 (A0A7W6MDQ0)
  5-hydroxy-2-oxo-4-ureido-2,5-dihydro-1H-imidazole-5-carboxylate + H(+) = (S)-allantoin + CO2 [RHEA:26301]

Pathway: urate degradation (purine metabolism) in Rhizobium aethiopicum.
